Predicted complex ARHGEF17-PPP1R9A-SPECC1L
Organism: Homo sapiens
Complex Portal accession: CPX-18893

Components:
SPECC1L (Cytospin-A, UniProt Q69YQ0)
ARHGEF17 (Rho guanine nucleotide exchange factor 17, UniProt Q96PE2)
PPP1R9A (Neurabin-1, UniProt Q9ULJ8)

hu.MAP: huMAP3_03989.1
Evidence: machine learning method evidence used in automatic assertion (ECO:0008004)